# Lysine biosynthesis - Neisseria musculi
KEGG pathway nmus00300
Organism: Neisseria musculi (Prokaryotes > Bacteria > Betaproteobacteria > Neisseria)
Projected from a reference pathway through KEGG orthologs, so not all of it need apply to this organism.
Class: Metabolism > Amino acid metabolism

Lysine biosynthesis, succinyl-DAP pathway, aspartate => lysine (module M00016, complete in this genome)
1) L-Aspartate => 4-Phospho-L-aspartate. ATP + L-Aspartate <=> ADP + 4-Phospho-L-aspartate (R00480, EC 2.7.2.4). Catalysed by aspartate kinase: H7A79_0696.
2) 4-Phospho-L-aspartate => L-Aspartate 4-semialdehyde. L-Aspartate 4-semialdehyde + Orthophosphate + NADP+ <=> 4-Phospho-L-aspartate + NADPH + H+ (R02291, EC 1.2.1.11). Catalysed by aspartate-semialdehyde dehydrogenase: asd (H7A79_2271).
3) L-Aspartate 4-semialdehyde => (2S,4S)-4-Hydroxy-2,3,4,5-tetrahydrodipicolinate. L-Aspartate 4-semialdehyde + Pyruvate <=> (2S,4S)-4-Hydroxy-2,3,4,5-tetrahydrodipicolinate + H2O (R10147, EC 4.3.3.7). Catalysed by 4-hydroxy-tetrahydrodipicolinate synthase: dapA (H7A79_1934).
4) (2S,4S)-4-Hydroxy-2,3,4,5-tetrahydrodipicolinate => 2,3,4,5-Tetrahydrodipicolinate. 2,3,4,5-Tetrahydrodipicolinate + NAD+ + H2O <=> (2S,4S)-4-Hydroxy-2,3,4,5-tetrahydrodipicolinate + NADH + H+ (R04198, EC 1.17.1.8). Catalysed by 4-hydroxy-tetrahydrodipicolinate reductase: dapB (H7A79_1550). Alternatively: 2,3,4,5-Tetrahydrodipicolinate + NADP+ + H2O <=> (2S,4S)-4-Hydroxy-2,3,4,5-tetrahydrodipicolinate + NADPH + H+ (R04199, EC 1.17.1.8). Catalysed by 4-hydroxy-tetrahydrodipicolinate reductase: dapB.
5) 2,3,4,5-Tetrahydrodipicolinate => N-Succinyl-2-L-amino-6-oxoheptanedioate. Succinyl-CoA + 2,3,4,5-Tetrahydrodipicolinate + H2O <=> CoA + N-Succinyl-2-L-amino-6-oxoheptanedioate (R04365, EC 2.3.1.117). Catalysed by 2,3,4,5-tetrahydropyridine-2,6-dicarboxylate N-succinyltransferase: dapD (H7A79_1554).
6) N-Succinyl-2-L-amino-6-oxoheptanedioate <=> N-Succinyl-LL-2,6-diaminoheptanedioate. N-Succinyl-LL-2,6-diaminoheptanedioate + 2-Oxoglutarate <=> N-Succinyl-2-L-amino-6-oxoheptanedioate + L-Glutamate (R04475, EC 2.6.1.17). Catalysed by N-succinyldiaminopimelate aminotransferase: dapC (H7A79_1477).
7) N-Succinyl-LL-2,6-diaminoheptanedioate => LL-2,6-Diaminoheptanedioate. N-Succinyl-LL-2,6-diaminoheptanedioate + H2O <=> Succinate + LL-2,6-Diaminoheptanedioate (R02734, EC 3.5.1.18). Catalysed by succinyl-diaminopimelate desuccinylase: dapE (H7A79_1563).
8) LL-2,6-Diaminoheptanedioate <=> meso-2,6-Diaminoheptanedioate (R02735, EC 5.1.1.7). Catalysed by diaminopimelate epimerase: dapF (H7A79_0538).
9) meso-2,6-Diaminoheptanedioate => L-Lysine. meso-2,6-Diaminoheptanedioate <=> L-Lysine + CO2 (R00451, EC 4.1.1.20). Catalysed by diaminopimelate decarboxylase: lysA (H7A79_1871).

Further reactions
  meso-2,6-Diaminoheptanedioate => UDP-N-acetylmuramoyl-L-alanyl-gamma-D-glutamyl-meso-2,6-diaminopimelate. ATP + UDP-N-acetylmuramoyl-L-alanyl-D-glutamate + meso-2,6-Diaminoheptanedioate <=> ADP + Orthophosphate + UDP-N-acetylmuramoyl-L-alanyl-gamma-D-glutamyl-meso-2,6-diaminopimelate (R02788, EC 6.3.2.13). Catalysed by UDP-N-acetylmuramoyl-L-alanyl-D-glutamate--2,6-diaminopimelate ligase: murE (H7A79_2280).
  UDP-N-acetylmuramoyl-L-alanyl-gamma-D-glutamyl-meso-2,6-diaminopimelate => UDP-N-acetylmuramoyl-L-alanyl-D-glutamyl-6-carboxy-L-lysyl-D-alanyl-D-alanine. ATP + UDP-N-acetylmuramoyl-L-alanyl-gamma-D-glutamyl-meso-2,6-diaminopimelate + D-Alanyl-D-alanine <=> ADP + Orthophosphate + UDP-N-acetylmuramoyl-L-alanyl-D-glutamyl-6-carboxy-L-lysyl-D-alanyl-D-alanine (R04617, EC 6.3.2.10). Catalysed by UDP-N-acetylmuramoyl-tripeptide--D-alanyl-D-alanine ligase: murF (H7A79_2285).
  L-Homoserine <=> L-Aspartate 4-semialdehyde. L-Homoserine + NAD+ <=> L-Aspartate 4-semialdehyde + NADH + H+ (R01773, EC 1.1.1.3). Catalysed by homoserine dehydrogenase: H7A79_0291.
  L-Homoserine <=> L-Aspartate 4-semialdehyde. L-Homoserine + NADP+ <=> L-Aspartate 4-semialdehyde + NADPH + H+ (R01775, EC 1.1.1.3). Catalysed by homoserine dehydrogenase: H7A79_0291.

Modules complete in this genome
  Lysine biosynthesis, succinyl-DAP pathway, aspartate => lysine (M00016)
